570374.3 (emmamglass/ProbioticsAndWomensHealth): Valine, leucine and isoleucine degradation
Organism: Corynebacterium sanguinis
12 reactions and 18 genes.
The model file names no subsystems; reactions are grouped by the subsystem or pathway that their identifiers have in BiGG, VMH, KEGG or MetaCyc, so a group may be only a fragment of its pathway.
Gene identifiers with a prefix, such as csan:E3227_06320, appear to be sequence matches in KEGG and can belong to other species.

1. (S)-3-Hydroxyisobutyryl-CoA hydro-lyase, EC 4.2.1.17
   Methacrylyl-CoA + H2O <-> (S)-3-Hydroxyisobutyryl-CoA  (cytosol)
   Genes: csan:E3227_06320 or csan:E3227_00435 or dex:HWD60_13890 or csan:E3227_00370 or csan:E3227_05445

2. Enoyl-Coa Hydratase, 3-Hydroxyisovaleryl-Coa Forming, EC 4.2.1.17
   Dimethylacryloyl-CoA + H2O <-> 3-Hydroxyisovaleryl-CoA  (cytosol)
   Genes: csan:E3227_06320 or csan:E3227_00435 or dex:HWD60_13890 or csan:E3227_00370 or csan:E3227_05445

3. Unsaturated Acyl-Coa Hydratase, EC 4.2.1.17
   2-methyl-3-hydroxy-butyryl-CoA <-> Tiglyl-CoA + H2O  (cytosol)
   Genes: csan:E3227_06320 or csan:E3227_00435 or dex:HWD60_13890 or csan:E3227_00370 or csan:E3227_05445

4. (2S,3S)-3-hydroxy-2-methylbutanoyl-CoA:NAD+ oxidoreductase, EC 1.1.1.178, 1.1.1.35
   NAD + 2-methyl-3-hydroxy-butyryl-CoA <-> 2-Methylacetoacetyl-CoA + NADH + H+  (cytosol)
   Genes: csan:E3227_04420 or gpb:HDN1F_11030 or csan:E3227_10035

5. 3-Hydroxy-2-methylpropanoate:NAD+ oxidoreductase, EC 1.1.1.31, 1.1.1.35
   (2R)-3-hydroxy-2-methylpropanoate + NAD <-> (2S)-2-methyl-3-oxopropanoate + NADH + H+  (cytosol)
   Genes: csan:E3227_04420 or csan:E3227_00350 or blut:EW640_11700 or csan:E3227_10035

6. Methylmalonate-Semialdehyde Dehydrogenase (Acylating), EC 1.2.1.27
   NAD + CoA + (2S)-2-methyl-3-oxopropanoate <-> NADH + CO2 + Propionyl-CoA  (cytosol)
   Genes: csan:E3227_00355

7. Propionyl-Coa Carboxylase, EC 6.4.1.3
   ATP + Propionyl-CoA + H2CO3 -> D-methylmalonyl-CoA + ADP + Phosphate + H+  (cytosol)
   Genes: csan:E3227_01780 or csan:E3227_01750 or csan:E3227_01630 or cdv:CDVA01_2000

8. (S)-Methylmalonate semialdehyde:NAD+ oxidoreductase, EC 1.2.1.3
   H2O + NAD + 3-Oxo-2-methylpropanoate <-> Methylmalonate + NADH + 2 H+  (cytosol)
   Genes: sld:T261_0279

9. Valine Transaminase, EC 2.6.1.42, 2.6.1.6
   L-Valine + 2-Oxoglutarate <-> L-Glutamate + 3-Methyl-2-oxobutanoate  (cytosol)
   Genes: csan:E3227_07400

10. Isoleucine Transaminase, EC 2.6.1.42
   L-Isoleucine + 2-Oxoglutarate <-> L-Glutamate + 3MOP  (cytosol)
   Genes: csan:E3227_07400

11. BRANCHED-CHAINAMINOTRANSFERLEU-RXN, EC 2.6.1.42, 2.6.1.6, 2.6.1.67
   L-Leucine + 2-Oxoglutarate <-> 4MOP + L-Glutamate  (cytosol)
   Genes: csan:E3227_07400

12. Beta-Methylcrotonyl-Coa Carboxylase, EC 6.4.1.4
   ATP + H2CO3 + Dimethylacryloyl-CoA -> 3-Methylglutaconyl-CoA + ADP + Phosphate + H+  (cytosol)
   Genes: csan:E3227_01950